Prephenate biosynthesis in Ziziphus jujuba

Class: Metabolic intermediate biosynthesis. Proteins placed by automatic annotation (unreviewed entries).

Sub-pathway: prephenate from chorismate
Step 1 of 1: chorismate mutase (EC 5.4.99.5). Genes: LOC107415953 (A0A6P3ZMA1), LOC107419758 (A0A6P3ZUW9), LOC107429026 (A0A6P4B083)
  chorismate = prephenate [RHEA:13897]
